MapMan bin: Phytohormone action > signalling peptides > NCRP (non-cysteine-rich-peptide) category > CIF-peptide activity
Species: Salvia bowleyana
Database: MapMan bin assignment (PLAZA 5.0)
Identifier: 11.10.1.4
Parent bin: Phytohormone action > signalling peptides > NCRP (non-cysteine-rich-peptide) category
Child terms with annotated genes: Phytohormone action > signalling peptides > NCRP (non-cysteine-rich-peptide) category > CIF-peptide activity > TWS-precursor polypeptide (TWS1) (3); Phytohormone action > signalling peptides > NCRP (non-cysteine-rich-peptide) category > CIF-peptide activity > CIF-precursor polypeptide (2); Phytohormone action > signalling peptides > NCRP (non-cysteine-rich-peptide) category > CIF-peptide activity > CIF/TWS1-peptide receptor (GSO) (1)

Phytohormone action > signalling peptides > NCRP (non-cysteine-rich-peptide) category > CIF-peptide activity > TWS-precursor polypeptide (TWS1) (3):
SalBow6G1935, SalBow8G0960, SalBow7G4748

Phytohormone action > signalling peptides > NCRP (non-cysteine-rich-peptide) category > CIF-peptide activity > CIF-precursor polypeptide (2):
- SalBow6G5689
- SalBow7G4003

Phytohormone action > signalling peptides > NCRP (non-cysteine-rich-peptide) category > CIF-peptide activity > CIF/TWS1-peptide receptor (GSO) (1):
- SalBow5G4666
